Organism: Rattus norvegicus (translated from human by orthology)
Evidence: text mining, prediction, high-throughput screens or automatic expansion of pathway diagrams; not curated as such by hand

Text-mined or predicted regulation:
Egr1 regulates transcription of [this gene product] [PAZAR, DoRothEA confidence D; PMID 20690147]
Transcription factors without a cited paper, each regulates transcription of [this gene product]: A0A8I5ZMQ8, A6IHU9, Ets1, Foxa1, Foxp1, Gata3, Hnf4a, Prdm14, Runx1, Spi1, Tfap2c [PAZAR, DoRothEA confidence D]

Target: Ube2wl1
Identifier: M0R6B6